RNA processing > RNA homeostasis > NGD No-Go Decay > Ribosome-associated Quality Control (RQC) complex
Cucumis sativus, MapMan bin assignment (MapMan store resource 536)

Identifier: 16.4.7.2
Parent bin: RNA processing > RNA homeostasis > NGD No-Go Decay
Child terms with annotated genes: RNA processing > RNA homeostasis > NGD No-Go Decay > Ribosome-associated Quality Control (RQC) complex > E3 ubiquitin ligase component LTN1 (1); RNA processing > RNA homeostasis > NGD No-Go Decay > Ribosome-associated Quality Control (RQC) complex > component RQC1 (1); RNA processing > RNA homeostasis > NGD No-Go Decay > Ribosome-associated Quality Control (RQC) complex > component RQC2 (1)

RNA processing > RNA homeostasis > NGD No-Go Decay > Ribosome-associated Quality Control (RQC) complex > E3 ubiquitin ligase component LTN1 (1):
csav3_1g036730

RNA processing > RNA homeostasis > NGD No-Go Decay > Ribosome-associated Quality Control (RQC) complex > component RQC1 (1):
csav3_3g007140

RNA processing > RNA homeostasis > NGD No-Go Decay > Ribosome-associated Quality Control (RQC) complex > component RQC2 (1):
- csav3_6g000020
